FoF1-type ATP synthase in Xianfuyuplasma coldseepsis zrk13

Genome GCF_014023125.1 (Mycoplasmota); 8 of 12 orthologous groups present.

- AtpA, FoF1-type ATP synthase, alpha subunit (COG0056; EC 7.1.2.2): G4Z02_RS06540 (WP_258877220.1, 502 aa)
- AtpD, FoF1-type ATP synthase, beta subunit (COG0055; EC 7.1.2.2): G4Z02_RS06550 (WP_258877222.1, 469 aa)
- AtpG, FoF1-type ATP synthase, gamma subunit (COG0224; EC 7.1.2.2): G4Z02_RS06545 (WP_258877221.1, 292 aa)
- AtpH, FoF1-type ATP synthase, delta subunit (COG0712; EC 7.1.2.2): G4Z02_RS06535 (WP_258877219.1, 171 aa)
- AtpC, FoF1-type ATP synthase, epsilon subunit (COG0355; EC 7.1.2.2): G4Z02_RS06555 (WP_258877223.1, 130 aa)
- AtpB, FoF1-type ATP synthase, membrane subunit a (COG0356; EC 7.1.2.2): G4Z02_RS06520 (WP_258877216.1, 234 aa)
- AtpF, FoF1-type ATP synthase, membrane subunit b or b' (COG0711; EC 7.1.2.2): G4Z02_RS06530 (WP_258877218.1, 174 aa)
- AtpE, FoF1-type ATP synthase, membrane subunit c/Archaeal/vacuolar-type H+-ATPase, subunit K (COG0636; EC 7.1.2.2): G4Z02_RS06525 (WP_258877217.1, 82 aa)
Not found in this genome: AtpI (COG3312), AtpZ (COG5336), Atp1 (COG5756), AtpR (COG5757)
